Adenosylcobalamin biosynthesis in Pseudooceanicola batsensis HTCC2597

Class: Cofactor biosynthesis. Proteins placed by automatic annotation (unreviewed entries).

Sub-pathway: cob(II)yrinate a,c-diamide from precorrin-2 (aerobic route)
Step 9 of 10: hydrogenobyrinic acid a,c-diamide synthase (glutamine-hydrolyzing) (EC 6.3.5.9). Genes: cobB (OB2597_04415, A3U3L5)
  hydrogenobyrinate + 2 L-glutamine + 2 ATP + 2 H2O = hydrogenobyrinate a,c-diamide + 2 L-glutamate + 2 ADP + 2 phosphate + 2 H(+) [RHEA:12544]

Sub-pathway: cob(II)yrinate a,c-diamide from sirohydrochlorin (anaerobic route)
Step 6 of 10: cobalt-precorrin-5B (C(1))-methyltransferase (EC 2.1.1.195). Genes: cbiD (OB2597_01122, A3U2R7)
  Co-precorrin-5B + S-adenosyl-L-methionine = Co-precorrin-6A + S-adenosyl-L-homocysteine [RHEA:26285]

Sub-pathway: adenosylcobalamin from cob(II)yrinate a,c-diamide
Step 2 of 7: corrinoid adenosyltransferase (EC 2.5.1.17). Genes: OB2597_08164 (A3TUA5), OB2597_10334 (A3TVI9)
  2 cob(II)yrinate a,c diamide + reduced [electron-transfer flavoprotein] + 2 ATP = 2 adenosylcob(III)yrinate a,c-diamide + 2 triphosphate + oxidized [electron-transfer flavoprotein] + 3 H(+) [RHEA:11528]
  2 cob(II)alamin + reduced [electron-transfer flavoprotein] + 2 ATP = 2 adenosylcob(III)alamin + 2 triphosphate + oxidized [electron-transfer flavoprotein] + 3 H(+) [RHEA:28671]
Step 5 of 7: adenosylcobinamide-phosphate guanylyltransferase (EC 2.7.7.62); adenosylcobinamide kinase (EC 2.7.1.156). Genes: OB2597_07345 (A3TTV4)
  adenosylcob(III)inamide phosphate + GTP + H(+) = adenosylcob(III)inamide-GDP + diphosphate [RHEA:22712]
  adenosylcob(III)inamide + GTP = adenosylcob(III)inamide phosphate + GDP + H(+) [RHEA:15765]
  adenosylcob(III)inamide + ATP = adenosylcob(III)inamide phosphate + ADP + H(+) [RHEA:15769]
Step 7 of 7: adenosylcobinamide-GDP ribazoletransferase (EC 2.7.8.26). Genes: cobS (OB2597_02137, A3TX21)
  alpha-ribazole + adenosylcob(III)inamide-GDP = adenosylcob(III)alamin + GMP + H(+) [RHEA:16049]
  alpha-ribazole 5'-phosphate + adenosylcob(III)inamide-GDP = adenosylcob(III)alamin 5'-phosphate + GMP + H(+) [RHEA:23560]

Not placed at a step:
Other members. Genes: cobQ (OB2597_08829, A3TUN8), OB2597_10229 (A3TVG8), OB2597_10234 (A3TVG9), OB2597_10239 (A3TVH0), OB2597_10244 (A3TVH1), OB2597_10249 (A3TVH2), cobD (OB2597_10279, A3TVH8), OB2597_01127 (A3U2R8)
